Aromatic Compound degradation in Olsenella scatoligenes SK9K4
Subsystem of EMBL GEMs Olsenella scatoligenes SK9K4, a genome-scale metabolic model of Olsenella scatoligenes SK9K4. It holds 4 reactions and 1 gene.
The model file names no subsystems; reactions are grouped by the subsystem or pathway that their identifiers have in BiGG, VMH, KEGG or MetaCyc, so a group may be only a fragment of its pathway.

1. Benzoylsuccinyl-CoA thiolase (BSCT)
   CoA + 4 H+ + O-Succinylbenzoyl-CoA <-> Succinyl-CoA + Benzoyl-CoA  (cytosol)

2. Benzyl alcohol dehydrogenase (BZALDH), EC 1.1.1.90
   NAD+ + Benzyl alcohol <-> H+ + NADH + Benzaldehyde  (cytosol)
   Genes: WP_059054742.1

3. Benzaldehyde dehydrogenase (BZDH), EC 1.2.1.29
   H2O + NAD+ + Benzaldehyde -> 2 H+ + NADH + Benzoate  (cytosol)

4. Benzoate CoA ligase (BCOALIG), EC 6.2.1.25
   ATP + CoA + 4 H+ + Benzoate -> AMP + Diphosphate + Benzoyl-CoA  (cytosol)